L-cysteine biosynthesis in Zopfia rhizophila CBS 207.26

Class: Amino-acid biosynthesis. Proteins placed by automatic annotation (unreviewed entries).

Sub-pathway: L-cysteine from L-homocysteine and L-serine
Step 1 of 2: cystathionine beta-synthase (EC 4.2.1.22). Genes: K469DRAFT_703235 (A0A6A6EFH8)
  L-homocysteine + L-serine = L,L-cystathionine + H2O [RHEA:10112]
